One subsystem of EMBL GEMs Arthrospira platensis NIES 39, a genome-scale metabolic model of Arthrospira platensis NIES 39: 8 reactions and 8 genes.
The model file names no subsystems; reactions are grouped by the subsystem or pathway that their identifiers have in BiGG, VMH, KEGG or MetaCyc, so a group may be only a fragment of its pathway.

- S-Adenosyl-L-homocysteine + H2O ⇌ Adenosine + L-Homocysteine in the cytosol. Adenosylhomocysteinase (EC 3.3.1.1), encoded by WP_006618198.1.
- 5-Methyltetrahydrofolate + L-Homocysteine → H+ + L-Methionine + 5,6,7,8-Tetrahydrofolate in the cytosol. Methionine synthase (EC 2.1.1.13), encoded by WP_006617814.1 or WP_014274349.1.
- ATP + H2O + L-Methionine → S-Adenosyl-L-methionine + Phosphate + Diphosphate in the cytosol. Methionine adenosyltransferase (EC 2.5.1.6), encoded by WP_006617824.1.
- Hydrogen peroxide + L-Methionine → H2O + L-Methionine Sulfoxide in the cytosol. Methionine oxidation (spontaneous), spontaneous (no gene).
- L-Methionine Sulfoxide + Reduced thioredoxin → H2O + L-Methionine + Oxidized thioredoxin in the cytosol. L-methionine-S-oxide reductase (EC 1.8.4.14), encoded by WP_006618318.1 and WP_014275852.1.
- Hydrogen peroxide + L-Methionine → H2O + L-methionine-R-sulfoxide in the cytosol. Methionine oxidation 2 (spontaneous), spontaneous (no gene).
- L-methionine-R-sulfoxide + Reduced thioredoxin → H2O + L-Methionine + Oxidized thioredoxin in the cytosol. L-methionine-R-sulfoxide reductase (EC 1.8.4.14), encoded by WP_006618845.1 or (WP_006618318.1 and WP_006618845.1).
- O2 + 1 2 dihydroxy 3 keto 5 methylthiopentene → Formate + 2-keto-4-methylthiobutyrate in the cytosol. 1 2 dihydroxy 3 keto 5 methylthiopentene dioxygenase  2 keto 4 methylthiobutyrate, encoded by WP_006616480.1.

Genes: WP_006618198.1, WP_006616480.1, WP_006617824.1, WP_006617814.1, WP_014274349.1, WP_006618318.1, WP_014275852.1, WP_006618845.1

Subsystem: Methionine Metabolism